MapMan bin: RNA processing > ribonuclease activities
Species: Allium sativum
Database: MapMan bin assignment (PLAZA 5.0)
Identifier: 16.6
Parent bin: RNA processing
Child terms with annotated genes: RNA processing > ribonuclease activities > endoribonuclease (RNase Z) (9); RNA processing > ribonuclease activities > protein-only ribonuclease (RNase P) (5); RNA processing > ribonuclease activities > RNA-dependent RNase P complex (22)

RNA processing > ribonuclease activities > endoribonuclease (RNase Z) (9):
Asa7G00497, Asa7G04797, Asa2G07497, Asa3G01661, Asa3G02895, Asa7G05294, Asa8G00539, Asa4G03798, Asa7G04796

RNA processing > ribonuclease activities > protein-only ribonuclease (RNase P) (5):
- Asa3G00786
- Asa8G03815
- Asa0G01264
- Asa1G04668
- Asa6G01695

RNA processing > ribonuclease activities > RNA-dependent RNase P complex (22):
- Asa0G01448
- Asa0G03332
- Asa1G02344
- Asa1G04511
- Asa2G00037
- Asa2G01233
- Asa2G01605
- Asa3G01176
- Asa3G02826
- Asa3G04811
- Asa3G04812
- Asa4G03549
- Asa5G00563
- Asa5G00915
- Asa5G04809
- Asa5G05113
- Asa7G04228
- Asa7G06952
- Asa8G00422
- Asa8G03637
- Asa8G03639
- Asa8G05267
